Folate biosynthesis in Oceanivirga salmonicida AVG 2115
Subsystem of EMBL GEMs Oceanivirga salmonicida AVG 2115, a genome-scale metabolic model of Oceanivirga salmonicida AVG 2115. It holds 3 reactions.
The model file names no subsystems; reactions are grouped by the subsystem or pathway that their identifiers have in BiGG, VMH, KEGG or MetaCyc, so a group may be only a fragment of its pathway.

reaction | equation | compartment | EC | gene rule | PMID
Dihydroneopterin aldolase | Dihydroneopterin → Glycolaldehyde + 2 Amino 4 hydroxy 6 hydroxymethyl 7 8 dihydropteridine | cytosol | - | - | -
Dihydropteroate synthase | 4-Aminobenzoate + 2 Amino 4 hydroxy 6 hydroxymethyl 7 8 dihydropteridine → Dihydropteroate + H2O | cytosol | - | - | -
PABB | Chorismate + Ammonium → 4-amino-4-deoxychorismate + H2O | cytosol | 2.6.1.85 | - | -